One subsystem of ecModel (Yeast-Species-GEMs, ec_Saccharomyces_eubayanus_GEM), a genome-scale metabolic model of Saccharomyces eubayanus: 87 reactions and 18 genes.

reaction | equation | compartment | EC | gene rule | PMID
acetyl-CoA C-acyltransferase (palmitoyl-CoA) | 3-oxooctadecanoyl-CoA + coenzyme A => acetyl-CoA + palmitoyl-CoA | peroxisome | 2.3.1.16 | A0A0L8RH01_SACEU | -
acetyl-CoA C-acyltransferase (tetracosanoyl-CoA) | 3-oxohexacosanoyl-CoA + coenzyme A => acetyl-CoA + tetracosanoyl-CoA | peroxisome | 2.3.1.16 | A0A0L8RH01_SACEU | -
acetyl-CoA C-acyltransferase (myristoyl-CoA) | 3-oxopalmitoyl-CoA + coenzyme A => acetyl-CoA + myristoyl-CoA | peroxisome | 2.3.1.16 | A0A0L8RH01_SACEU | -
acetyl-CoA C-acyltransferase (lauroyl-CoA) | 3-oxotetradecanoyl-CoA + coenzyme A => acetyl-CoA + lauroyl-CoA | peroxisome | 2.3.1.16 | A0A0L8RH01_SACEU | -
acetyl-CoA C-acyltransferase (octanoyl-CoA) | 3-oxodecanoyl-CoA + coenzyme A => acetyl-CoA + octanoyl-CoA | peroxisome | 2.3.1.16 | A0A0L8RH01_SACEU | -
acetyl-CoA C-acyltransferase (decanoyl-CoA) | 3-oxolauroyl-CoA + coenzyme A => acetyl-CoA + decanoyl-CoA | peroxisome | 2.3.1.16 | A0A0L8RH01_SACEU | -
aldehyde dehydrogenase (acetaldehyde, NADP) | acetaldehyde + H2O + NADP(+) => acetate + 2 H+ + NADPH | cytoplasm | 1.2.1.4 | A0A0L8R9Z8_SACEU or A0A0L8RBL6_SACEU or A0A0L8RKK9_SACEU | -
aldehyde dehydrogenase (acetylaldehyde, NAD) | acetaldehyde + H2O + NAD => acetate + 2 H+ + NADH | mitochondrion | 1.2.1.5 | A0A0L8R9Z8_SACEU or A0A0L8RBL6_SACEU or A0A0L8RKK9_SACEU | -
aldehyde dehydrogenase (acetylaldehyde, NADP) | acetaldehyde + H2O + NADP(+) => acetate + 2 H+ + NADPH | mitochondrion | 1.2.1.5 | A0A0L8R9Z8_SACEU or A0A0L8RBL6_SACEU or A0A0L8RKK9_SACEU | -
aldehyde dehydrogenase (indole-3-acetaldehyde, NAD) | H2O + indol-3-ylacetaldehyde + NAD => 2 H+ + indole-3-acetate + NADH | mitochondrion | 1.2.1.5 | A0A0L8R9Z8_SACEU or A0A0L8RBL6_SACEU or A0A0L8RKK9_SACEU | -
aldehyde dehydrogenase (indole-3-acetaldehyde, NADP) | H2O + indol-3-ylacetaldehyde + NADP(+) => 2 H+ + indole-3-acetate + NADPH | cytoplasm | 1.2.1.4 | A0A0L8R9Z8_SACEU or A0A0L8RBL6_SACEU or A0A0L8RKK9_SACEU | -
aldehyde dehydrogenase (indole-3-acetaldehyde, NADP) | H2O + indol-3-ylacetaldehyde + NADP(+) => 2 H+ + indole-3-acetate + NADPH | mitochondrion | 1.2.1.5 | A0A0L8R9Z8_SACEU or A0A0L8RBL6_SACEU or A0A0L8RKK9_SACEU | -
Aminobutyraldehyde dehydrogenase | 4-aminobutanal + H2O + NAD => gamma-aminobutyrate + 2 H+ + NADH | mitochondrion | 1.2.1.5 | A0A0L8R9Z8_SACEU or A0A0L8RBL6_SACEU or A0A0L8RKK9_SACEU | -
acetyl-CoA C-acyltransferase (acetyl-CoA) | coenzyme A + acetoacetyl-CoA => 2 acetyl-CoA | peroxisome | 2.3.1.16 | A0A0L8RH01_SACEU | -
acetyl-CoA C-acyltransferase (butanoyl-CoA) | coenzyme A + 3-oxohexanoyl-CoA => acetyl-CoA + butanoyl-CoA | peroxisome | 2.3.1.16 | A0A0L8RH01_SACEU | -
acetyl-CoA C-acyltransferase (hexanoyl-CoA) | coenzyme A + 3-oxooctanoyl-CoA => acetyl-CoA + hexanoyl-CoA | peroxisome | 2.3.1.16 | A0A0L8RH01_SACEU | -
acetyl-CoA C-acyltransferase (stearoyl-CoA) | coenzyme A + 3-oxoicosanoyl-CoA => acetyl-CoA + stearoyl-CoA | peroxisome | 2.3.1.16 | A0A0L8RH01_SACEU | -
acetyl-CoA C-acyltransferase (icosanoyl-CoA) | coenzyme A + 3-oxodocosanoyl-CoA => acetyl-CoA + icosanoyl-CoA | peroxisome | 2.3.1.16 | A0A0L8RH01_SACEU | -
acetyl-CoA C-acyltransferase (docosanoyl-CoA) | coenzyme A + 3-oxotetracosanoyl-CoA => acetyl-CoA + docosanoyl-CoA | peroxisome | 2.3.1.16 | A0A0L8RH01_SACEU | -
acetyl-CoA C-acyltransferase (cis-tetradec-7-enoyl-CoA) | coenzyme A + 3-oxo-cis-hexadec-9-enoyl-CoA => acetyl-CoA + cis-tetradec-7-enoyl-CoA | peroxisome | 2.3.1.16 | A0A0L8RH01_SACEU | -
acetyl-CoA C-acyltransferase (cis-dodec-5-enoyl-CoA) | coenzyme A + 3-oxo-cis-tetradec-7-enoyl-CoA => acetyl-CoA + cis-dodec-5-enoyl-CoA | peroxisome | 2.3.1.16 | A0A0L8RH01_SACEU | -
acetyl-CoA C-acyltransferase (cis-dec-3-enoyl-CoA) | coenzyme A + 3-oxo-cis-dodec-5-enoyl-CoA => acetyl-CoA + cis-dec-3-enoyl-CoA | peroxisome | 2.3.1.16 | A0A0L8RH01_SACEU | -
acetyl-CoA C-acyltransferase (cis-hexadec-7-enoyl-CoA) | coenzyme A + 3-oxo-cis-octadec-9-enoyl-CoA => acetyl-CoA + cis-hexadec-7-enoyl-CoA | peroxisome | 2.3.1.16 | A0A0L8RH01_SACEU | -
acetyl-CoA C-acyltransferase (cis-tetradec-5-enoyl-CoA) | coenzyme A + 3-oxo-cis-hexadec-7-enoyl-CoA => acetyl-CoA + cis-tetradec-5-enoyl-CoA | peroxisome | 2.3.1.16 | A0A0L8RH01_SACEU | -
acetyl-CoA C-acyltransferase (cis-dodec-3-enoyl-CoA) | coenzyme A + 3-oxo-cis-tetradec-5-enoyl-CoA => acetyl-CoA + cis-dodec-3-enoyl-CoA | peroxisome | 2.3.1.16 | A0A0L8RH01_SACEU | -
2-oxo-4-methyl-3-carboxypentanoate decarboxylation (arm) | (2S)-2-isopropyl-3-oxosuccinate + H+ => pmet_r_0029 | cytoplasm | - | A0A0L8RIJ8_SACEU or A0A0L8RHA7_SACEU | -
2-oxo-4-methyl-3-carboxypentanoate decarboxylation (No1) | 2.2474e-07 prot_A0A0L8RIJ8 + pmet_r_0029 => 4-methyl-2-oxopentanoate + carbon dioxide | cytoplasm | - | A0A0L8RIJ8_SACEU | -
leucine transaminase (reversible) (arm) | 4-methyl-2-oxopentanoate + L-glutamate => pmet_r_0699_REV | cytoplasm | - | A0A0L8RIJ8_SACEU or A0A0L8RHA7_SACEU | -
leucine transaminase (reversible) (No1) | 2.584e-07 prot_A0A0L8RIJ8 + pmet_r_0699_REV => 2-oxoglutarate + L-leucine | cytoplasm | - | A0A0L8RIJ8_SACEU | -
4-aminobutyrate transaminase | 2-oxoglutarate + gamma-aminobutyrate => L-glutamate + succinic semialdehyde | cytoplasm | 2.6.1.19 | A0A0L8RK27_SACEU | -
isoleucine transaminase (reversible) (arm) | (S)-3-methyl-2-oxopentanoate + L-glutamate => pmet_r_0663_REV | cytoplasm | - | A0A0L8RIJ8_SACEU or A0A0L8RHA7_SACEU | -
isoleucine transaminase (reversible) (No1) | 2.584e-07 prot_A0A0L8RIJ8 + pmet_r_0663_REV => 2-oxoglutarate + L-isoleucine | cytoplasm | - | A0A0L8RIJ8_SACEU | -
isoleucine transaminase (arm) | 2-oxoglutarate + L-isoleucine => pmet_r_0663 | cytoplasm | - | A0A0L8RIJ8_SACEU or A0A0L8RHA7_SACEU | -
isoleucine transaminase (No1) | 2.584e-07 prot_A0A0L8RIJ8 + pmet_r_0663 => (S)-3-methyl-2-oxopentanoate + L-glutamate | cytoplasm | - | A0A0L8RIJ8_SACEU | -
valine transaminase (reversible) (arm) | 3-methyl-2-oxobutanoate + L-glutamate => pmet_r_1087_REV | cytoplasm | - | A0A0L8RIJ8_SACEU or A0A0L8RHA7_SACEU | -
valine transaminase (reversible) (No1) | 2.584e-07 prot_A0A0L8RIJ8 + pmet_r_1087_REV => 2-oxoglutarate + L-valine | cytoplasm | - | A0A0L8RIJ8_SACEU | -
leucine transaminase (arm) | 2-oxoglutarate + L-leucine => pmet_r_0699 | cytoplasm | - | A0A0L8RIJ8_SACEU or A0A0L8RHA7_SACEU | -
leucine transaminase (No1) | 3.0933e-07 prot_A0A0L8RIJ8 + pmet_r_0699 => 4-methyl-2-oxopentanoate + L-glutamate | cytoplasm | - | A0A0L8RIJ8_SACEU | -
leucine transaminase (No2) | 3.0933e-07 prot_A0A0L8RHA7 + pmet_r_0699 => 4-methyl-2-oxopentanoate + L-glutamate | cytoplasm | - | A0A0L8RHA7_SACEU | -
valine transaminase (arm) | 2-oxoglutarate + L-valine => pmet_r_1087 | cytoplasm | - | A0A0L8RIJ8_SACEU or A0A0L8RHA7_SACEU | -
valine transaminase (No1) | 2.2474e-07 prot_A0A0L8RIJ8 + pmet_r_1087 => 3-methyl-2-oxobutanoate + L-glutamate | cytoplasm | - | A0A0L8RIJ8_SACEU | -
valine transaminase (No2) | 2.2474e-07 prot_A0A0L8RHA7 + pmet_r_1087 => 3-methyl-2-oxobutanoate + L-glutamate | cytoplasm | - | A0A0L8RHA7_SACEU | -
valine transaminase (reversible) (No2) | 2.584e-07 prot_A0A0L8RHA7 + pmet_r_1087_REV => 2-oxoglutarate + L-valine | cytoplasm | - | A0A0L8RHA7_SACEU | -
isoleucine transaminase (No2) | 2.584e-07 prot_A0A0L8RHA7 + pmet_r_0663 => (S)-3-methyl-2-oxopentanoate + L-glutamate | cytoplasm | - | A0A0L8RHA7_SACEU | -
isoleucine transaminase (reversible) (No2) | 2.584e-07 prot_A0A0L8RHA7 + pmet_r_0663_REV => 2-oxoglutarate + L-isoleucine | cytoplasm | - | A0A0L8RHA7_SACEU | -
leucine transaminase (reversible) (No2) | 2.584e-07 prot_A0A0L8RHA7 + pmet_r_0699_REV => 2-oxoglutarate + L-leucine | cytoplasm | - | A0A0L8RHA7_SACEU | -
2-oxo-4-methyl-3-carboxypentanoate decarboxylation (No2) | 2.2474e-07 prot_A0A0L8RHA7 + pmet_r_0029 => 4-methyl-2-oxopentanoate + carbon dioxide | cytoplasm | - | A0A0L8RHA7_SACEU | -
2-oxo-4-methyl-3-carboxypentanoate decarboxylation (arm) | (2S)-2-isopropyl-3-oxosuccinate + H+ => pmet_r_0030 | mitochondrion | - | A0A0L8RIJ8_SACEU or A0A0L8RHA7_SACEU | -
2-oxo-4-methyl-3-carboxypentanoate decarboxylation (No1) | 2.2474e-07 prot_A0A0L8RIJ8 [cytoplasm] + pmet_r_0030 [mitochondrion] => 4-methyl-2-oxopentanoate [mitochondrion] + carbon dioxide [mitochondrion] | several | - | A0A0L8RIJ8_SACEU | -
leucine transaminase (reversible) (arm) | 4-methyl-2-oxopentanoate + L-glutamate => pmet_r_0700_REV | mitochondrion | - | A0A0L8RIJ8_SACEU or A0A0L8RHA7_SACEU | -
leucine transaminase (reversible) (No1) | 2.584e-07 prot_A0A0L8RIJ8 [cytoplasm] + pmet_r_0700_REV [mitochondrion] => 2-oxoglutarate [mitochondrion] + L-leucine [mitochondrion] | several | - | A0A0L8RIJ8_SACEU | -
isoleucine transaminase (arm) | 2-oxoglutarate + L-isoleucine => pmet_r_0664 | mitochondrion | - | A0A0L8RIJ8_SACEU or A0A0L8RHA7_SACEU | -
isoleucine transaminase (No1) | 2.584e-07 prot_A0A0L8RIJ8 [cytoplasm] + pmet_r_0664 [mitochondrion] => (S)-3-methyl-2-oxopentanoate [mitochondrion] + L-glutamate [mitochondrion] | several | - | A0A0L8RIJ8_SACEU | -
isoleucine transaminase (reversible) (arm) | (S)-3-methyl-2-oxopentanoate + L-glutamate => pmet_r_0664_REV | mitochondrion | - | A0A0L8RIJ8_SACEU or A0A0L8RHA7_SACEU | -
isoleucine transaminase (reversible) (No1) | 2.584e-07 prot_A0A0L8RIJ8 [cytoplasm] + pmet_r_0664_REV [mitochondrion] => 2-oxoglutarate [mitochondrion] + L-isoleucine [mitochondrion] | several | - | A0A0L8RIJ8_SACEU | -
leucine transaminase (arm) | 2-oxoglutarate + L-leucine => pmet_r_0700 | mitochondrion | - | A0A0L8RIJ8_SACEU or A0A0L8RHA7_SACEU | -
leucine transaminase (No1) | 3.0933e-07 prot_A0A0L8RIJ8 [cytoplasm] + pmet_r_0700 [mitochondrion] => 4-methyl-2-oxopentanoate [mitochondrion] + L-glutamate [mitochondrion] | several | - | A0A0L8RIJ8_SACEU | -
valine transaminase, mitochondiral (reversible) (arm) | 3-methyl-2-oxobutanoate + L-glutamate => pmet_r_1088_REV | mitochondrion | - | A0A0L8RIJ8_SACEU or A0A0L8RHA7_SACEU | -
valine transaminase, mitochondiral (reversible) (No1) | 2.584e-07 prot_A0A0L8RIJ8 [cytoplasm] + pmet_r_1088_REV [mitochondrion] => 2-oxoglutarate [mitochondrion] + L-valine [mitochondrion] | several | - | A0A0L8RIJ8_SACEU | -
oxoglutarate dehydrogenase (lipoamide) (No1) | 2-oxoglutarate [mitochondrion] + H+ [mitochondrion] + lipoamide [mitochondrion] + 4.2801e-07 prot_A0A0L8RKX5 [cytoplasm] + 4.2801e-07 prot_A0A0L8RH29 [cytoplasm] + 4.2801e-07 prot_A0A0L8RN57 [cytoplasm] => carbon dioxide [mitochondrion] + S(8)-succinyldihydrolipoamide [mitochondrion] | several | - | A0A0L8RN57_SACEU and A0A0L8RKX5_SACEU and A0A0L8RH29_SACEU | -
oxoglutarate dehydrogenase (dihydrolipoamide S-succinyltransferase) (No1) | coenzyme A [mitochondrion] + S(8)-succinyldihydrolipoamide [mitochondrion] + 3.0899e-07 prot_A0A0L8RKX5 [cytoplasm] + 3.0899e-07 prot_A0A0L8RH29 [cytoplasm] + 3.0899e-07 prot_A0A0L8RN57 [cytoplasm] => dihydrolipoamide [mitochondrion] + succinyl-CoA [mitochondrion] | several | - | A0A0L8RN57_SACEU and A0A0L8RKX5_SACEU and A0A0L8RH29_SACEU | -
glycine-cleavage complex (lipoamide) (arm) | dihydrolipoamide + NAD => pmet_r_0505 | mitochondrion | - | (A0A0L8RPE1_SACEU and A0A0L8RNY4_SACEU and A0A0L8RKX5_SACEU and A0A0L8RDK2_SACEU) or (A0A0L8RN57_SACEU and A0A0L8RKX5_SACEU and A0A0L8RH29_SACEU) | -
glycine-cleavage complex (lipoamide) (No1) | 3.0899e-07 prot_A0A0L8RDK2 [cytoplasm] + 3.0899e-07 prot_A0A0L8RKX5 [cytoplasm] + 3.0899e-07 prot_A0A0L8RNY4 [cytoplasm] + 3.0899e-07 prot_A0A0L8RPE1 [cytoplasm] + pmet_r_0505 [mitochondrion] => H+ [mitochondrion] + lipoamide [mitochondrion] + NADH [mitochondrion] | several | - | A0A0L8RPE1_SACEU and A0A0L8RNY4_SACEU and A0A0L8RKX5_SACEU and A0A0L8RDK2_SACEU | -
glycine-cleavage complex (lipoamide) (No1) | H+ [mitochondrion] + L-glycine [mitochondrion] + lipoamide [mitochondrion] + 4.2801e-07 prot_A0A0L8RDK2 [cytoplasm] + 4.2801e-07 prot_A0A0L8RKX5 [cytoplasm] + 4.2801e-07 prot_A0A0L8RNY4 [cytoplasm] + 4.2801e-07 prot_A0A0L8RPE1 [cytoplasm] => carbon dioxide [mitochondrion] + S(8)-aminomethyldihydrolipoamide [mitochondrion] | several | - | A0A0L8RPE1_SACEU and A0A0L8RNY4_SACEU and A0A0L8RKX5_SACEU and A0A0L8RDK2_SACEU | -
glycine-cleavage system (lipoamide) (No1) | S(8)-aminomethyldihydrolipoamide [mitochondrion] + THF [mitochondrion] + 3.0899e-07 prot_A0A0L8RDK2 [cytoplasm] + 3.0899e-07 prot_A0A0L8RKX5 [cytoplasm] + 3.0899e-07 prot_A0A0L8RNY4 [cytoplasm] + 3.0899e-07 prot_A0A0L8RPE1 [cytoplasm] => 5,10-methylenetetrahydrofolate [mitochondrion] + ammonium [mitochondrion] + dihydrolipoamide [mitochondrion] | several | - | A0A0L8RPE1_SACEU and A0A0L8RNY4_SACEU and A0A0L8RKX5_SACEU and A0A0L8RDK2_SACEU | -
glycine-cleavage complex (lipoamide) (No2) | 3.0899e-07 prot_A0A0L8RKX5 [cytoplasm] + pmet_r_0505 [mitochondrion] + 3.0899e-07 prot_A0A0L8RH29 [cytoplasm] + 3.0899e-07 prot_A0A0L8RN57 [cytoplasm] => H+ [mitochondrion] + lipoamide [mitochondrion] + NADH [mitochondrion] | several | - | A0A0L8RN57_SACEU and A0A0L8RKX5_SACEU and A0A0L8RH29_SACEU | -
valine transaminase, mitochondiral (arm) | 2-oxoglutarate + L-valine => pmet_r_1088 | mitochondrion | - | A0A0L8RIJ8_SACEU or A0A0L8RHA7_SACEU | -
valine transaminase, mitochondiral (No1) | 2.2474e-07 prot_A0A0L8RIJ8 [cytoplasm] + pmet_r_1088 [mitochondrion] => 3-methyl-2-oxobutanoate [mitochondrion] + L-glutamate [mitochondrion] | several | - | A0A0L8RIJ8_SACEU | -
valine transaminase, mitochondiral (No2) | 2.2474e-07 prot_A0A0L8RHA7 [cytoplasm] + pmet_r_1088 [mitochondrion] => 3-methyl-2-oxobutanoate [mitochondrion] + L-glutamate [mitochondrion] | several | - | A0A0L8RHA7_SACEU | -
valine transaminase, mitochondiral (reversible) (No2) | 2.584e-07 prot_A0A0L8RHA7 [cytoplasm] + pmet_r_1088_REV [mitochondrion] => 2-oxoglutarate [mitochondrion] + L-valine [mitochondrion] | several | - | A0A0L8RHA7_SACEU | -
leucine transaminase (No2) | 3.0933e-07 prot_A0A0L8RHA7 [cytoplasm] + pmet_r_0700 [mitochondrion] => 4-methyl-2-oxopentanoate [mitochondrion] + L-glutamate [mitochondrion] | several | - | A0A0L8RHA7_SACEU | -
isoleucine transaminase (reversible) (No2) | 2.584e-07 prot_A0A0L8RHA7 [cytoplasm] + pmet_r_0664_REV [mitochondrion] => 2-oxoglutarate [mitochondrion] + L-isoleucine [mitochondrion] | several | - | A0A0L8RHA7_SACEU | -
isoleucine transaminase (No2) | 2.584e-07 prot_A0A0L8RHA7 [cytoplasm] + pmet_r_0664 [mitochondrion] => (S)-3-methyl-2-oxopentanoate [mitochondrion] + L-glutamate [mitochondrion] | several | - | A0A0L8RHA7_SACEU | -
leucine transaminase (reversible) (No2) | 2.584e-07 prot_A0A0L8RHA7 [cytoplasm] + pmet_r_0700_REV [mitochondrion] => 2-oxoglutarate [mitochondrion] + L-leucine [mitochondrion] | several | - | A0A0L8RHA7_SACEU | -
2-oxo-4-methyl-3-carboxypentanoate decarboxylation (No2) | 2.2474e-07 prot_A0A0L8RHA7 [cytoplasm] + pmet_r_0030 [mitochondrion] => 4-methyl-2-oxopentanoate [mitochondrion] + carbon dioxide [mitochondrion] | several | - | A0A0L8RHA7_SACEU | -
glycine cleavage system (No1) | L-glycine [mitochondrion] + NAD [mitochondrion] + THF [mitochondrion] + 3.0899e-07 prot_A0A0L8RDK2 [cytoplasm] + 3.0899e-07 prot_A0A0L8RKX5 [cytoplasm] + 3.0899e-07 prot_A0A0L8RNY4 [cytoplasm] + 3.0899e-07 prot_A0A0L8RPE1 [cytoplasm] => 5,10-methylenetetrahydrofolate [mitochondrion] + ammonium [mitochondrion] + carbon dioxide [mitochondrion] + NADH [mitochondrion] | several | - | A0A0L8RPE1_SACEU and A0A0L8RNY4_SACEU and A0A0L8RKX5_SACEU and A0A0L8RDK2_SACEU | -
pyruvate dehydrogenase (No1) | coenzyme A [mitochondrion] + NAD [mitochondrion] + pyruvate [mitochondrion] + 3.9739e-06 prot_A0A0L8RKX5 [cytoplasm] + 3.9739e-06 prot_A0A0L8RD00 [cytoplasm] + 3.9739e-06 prot_A0A0L8RMJ2 [cytoplasm] + 3.9739e-06 prot_A0A0L8RNA7 [cytoplasm] => acetyl-CoA [mitochondrion] + carbon dioxide [mitochondrion] + NADH [mitochondrion] | several | - | A0A0L8RMJ2_SACEU and A0A0L8RNA7_SACEU and A0A0L8RKX5_SACEU and A0A0L8RD00_SACEU | -
acetyl-CoA C-acetyltransferase | 2 acetyl-CoA => acetoacetyl-CoA + coenzyme A | mitochondrion | 2.3.1.9 | A0A0L8RA19_SACEU | -
acetyl-CoA C-acetyltransferase (reversible) | acetoacetyl-CoA + coenzyme A => 2 acetyl-CoA | mitochondrion | 2.3.1.9 | A0A0L8RA19_SACEU | -
hydroxymethylglutaryl CoA synthase (No1) | acetoacetyl-CoA [mitochondrion] + acetyl-CoA [mitochondrion] + H2O [mitochondrion] + 0.0041646 prot_A0A0L8RCR8 [cytoplasm] => 3-hydroxy-3-methylglutaryl-CoA [mitochondrion] + coenzyme A [mitochondrion] + H+ [mitochondrion] | several | - | A0A0L8RCR8_SACEU | -
tetrahydrofolate aminomethyltransferase (No1) | 5,10-methenyl-THF [mitochondrion] + H2O [mitochondrion] + 3.0899e-07 prot_A0A0L8RDK2 [cytoplasm] + 3.0899e-07 prot_A0A0L8RKX5 [cytoplasm] + 3.0899e-07 prot_A0A0L8RNY4 [cytoplasm] + 3.0899e-07 prot_A0A0L8RPE1 [cytoplasm] => 5-formyltetrahydrofolic acid [mitochondrion] + H+ [mitochondrion] | several | - | A0A0L8RPE1_SACEU and A0A0L8RNY4_SACEU and A0A0L8RKX5_SACEU and A0A0L8RDK2_SACEU | -
acetyl-CoA C-acetyltransferase | 2 acetyl-CoA => acetoacetyl-CoA + coenzyme A | cytoplasm | 2.3.1.9 | A0A0L8RA19_SACEU | -
acetyl-CoA C-acetyltransferase (reversible) | acetoacetyl-CoA + coenzyme A => 2 acetyl-CoA | cytoplasm | 2.3.1.9 | A0A0L8RA19_SACEU | -
hydroxymethylglutaryl CoA synthase (No1) | acetoacetyl-CoA + acetyl-CoA + H2O + 0.0041646 prot_A0A0L8RCR8 => 3-hydroxy-3-methylglutaryl-CoA + coenzyme A + H+ | cytoplasm | - | A0A0L8RCR8_SACEU | -
glycine-cleavage complex (lipoylprotein) (No1) | H+ [mitochondrion] + L-glycine [mitochondrion] + lipoylprotein [mitochondrion] + 3.0899e-07 prot_A0A0L8RDK2 [cytoplasm] + 3.0899e-07 prot_A0A0L8RKX5 [cytoplasm] + 3.0899e-07 prot_A0A0L8RNY4 [cytoplasm] + 3.0899e-07 prot_A0A0L8RPE1 [cytoplasm] => carbon dioxide [mitochondrion] + S(8)-aminomethyldihydrolipoylprotein [mitochondrion] | several | - | A0A0L8RPE1_SACEU and A0A0L8RNY4_SACEU and A0A0L8RKX5_SACEU and A0A0L8RDK2_SACEU | -
glycine-cleavage complex (lipoylprotein) (No1) | S(8)-aminomethyldihydrolipoylprotein [mitochondrion] + THF [mitochondrion] + 3.0899e-07 prot_A0A0L8RDK2 [cytoplasm] + 3.0899e-07 prot_A0A0L8RKX5 [cytoplasm] + 3.0899e-07 prot_A0A0L8RNY4 [cytoplasm] + 3.0899e-07 prot_A0A0L8RPE1 [cytoplasm] => 5,10-methylenetetrahydrofolate [mitochondrion] + ammonium [mitochondrion] + dihydrolipoylprotein [mitochondrion] | several | - | A0A0L8RPE1_SACEU and A0A0L8RNY4_SACEU and A0A0L8RKX5_SACEU and A0A0L8RDK2_SACEU | -
glycine-cleavage complex (lipoylprotein) (No1) | dihydrolipoylprotein [mitochondrion] + NAD [mitochondrion] + 3.0899e-07 prot_A0A0L8RDK2 [cytoplasm] + 3.0899e-07 prot_A0A0L8RKX5 [cytoplasm] + 3.0899e-07 prot_A0A0L8RNY4 [cytoplasm] + 3.0899e-07 prot_A0A0L8RPE1 [cytoplasm] => H+ [mitochondrion] + lipoylprotein [mitochondrion] + NADH [mitochondrion] | several | - | A0A0L8RPE1_SACEU and A0A0L8RNY4_SACEU and A0A0L8RKX5_SACEU and A0A0L8RDK2_SACEU | -

Genes: A0A0L8RK27_SACEU, A0A0L8RH01_SACEU, A0A0L8RA19_SACEU, A0A0L8R9Z8_SACEU, A0A0L8RBL6_SACEU, A0A0L8RKK9_SACEU, A0A0L8RIJ8_SACEU, A0A0L8RHA7_SACEU, A0A0L8RPE1_SACEU, A0A0L8RNY4_SACEU, A0A0L8RKX5_SACEU, A0A0L8RDK2_SACEU, A0A0L8RN57_SACEU, A0A0L8RH29_SACEU, A0A0L8RCR8_SACEU, A0A0L8RMJ2_SACEU, A0A0L8RNA7_SACEU, A0A0L8RD00_SACEU

Subsystem: Valine, leucine and isoleucine degradation